Pathway: Arginine and proline metabolism - Lathyrus oleraceus (garden pea)
KEGG pathway psat00330
Organism: Lathyrus oleraceus (garden pea) (Eukaryotes > Plants > Eudicots > Pea family)
Projected from a reference pathway through KEGG orthologs, so not all of it need apply to this organism.
Class: Metabolism > Amino acid metabolism

## Proline metabolism (module M00972, complete in this genome)
1) L-Ornithine <=> L-Glutamate 5-semialdehyde. L-Ornithine + 2-Oxoglutarate <=> L-Glutamate 5-semialdehyde + L-Glutamate (R00667, EC 2.6.1.13). Catalysed by ornithine--oxo-acid transaminase: 127100529.
2) L-Glutamate 5-semialdehyde <=> (S)-1-Pyrroline-5-carboxylate. L-Glutamate 5-semialdehyde <=> (S)-1-Pyrroline-5-carboxylate + H2O (R03314). Non-enzymatic.
3) (S)-1-Pyrroline-5-carboxylate <=> L-Proline. L-Proline + NAD+ <=> (S)-1-Pyrroline-5-carboxylate + NADH + H+ (R01248, EC 1.5.1.2). Catalysed by pyrroline-5-carboxylate reductase: 127126416, 127086319. Alternatively: L-Proline + NADP+ <=> (S)-1-Pyrroline-5-carboxylate + NADPH + H+ (R01251, EC 1.5.1.2). Catalysed by pyrroline-5-carboxylate reductase: 127126416, 127086319.
4) L-Proline => (S)-1-Pyrroline-5-carboxylate. L-Proline + Quinone <=> (S)-1-Pyrroline-5-carboxylate + Hydroquinone (R01253, EC 1.5.5.2). Catalysed by proline dehydrogenase: 127120646, 127128408.

## Proline biosynthesis, glutamate => proline (module M00015, complete in this genome)
1) L-Glutamate => L-Glutamyl 5-phosphate. ATP + L-Glutamate <=> ADP + L-Glutamyl 5-phosphate (R00239, EC 2.7.2.11). Catalysed by delta-1-pyrroline-5-carboxylate synthetase: 127127575, 127083871, 127107852.
2) L-Glutamyl 5-phosphate => L-Glutamate 5-semialdehyde. L-Glutamate 5-semialdehyde + Orthophosphate + NADP+ <=> L-Glutamyl 5-phosphate + NADPH + H+ (R03313, EC 1.2.1.41). Catalysed by delta-1-pyrroline-5-carboxylate synthetase: 127127575, 127083871, 127107852.
3) L-Glutamate 5-semialdehyde <=> (S)-1-Pyrroline-5-carboxylate. L-Glutamate 5-semialdehyde <=> (S)-1-Pyrroline-5-carboxylate + H2O (R03314). Non-enzymatic.
4) (S)-1-Pyrroline-5-carboxylate <=> L-Proline. Reaction R01251 (127126416, 127086319), as in step 3 of module M00972.

## Polyamine biosynthesis, arginine => ornithine => putrescine (module M00134, complete in this genome)
1) L-Arginine => L-Ornithine. L-Arginine + H2O <=> L-Ornithine + Urea (R00551, EC 3.5.3.1). Catalysed by arginase: 127096784, 127096785, 127096786, 127106415, 127107538.
2) L-Ornithine => Putrescine. L-Ornithine <=> Putrescine + CO2 (R00670, EC 4.1.1.17). Catalysed by ornithine decarboxylase: 127084161.

## Polyamine biosynthesis, arginine => agmatine => putrescine => spermidine (module M00133, partly present)
1) L-Arginine => Agmatine. L-Arginine <=> Agmatine + CO2 (R00566, EC 4.1.1.19). Catalysed by arginine decarboxylase: 127106104.
2) Agmatine => Putrescine. Reaction R01157. No gene is listed for this step.
3) New starting compound: S-Adenosyl-L-methionine => S-Adenosylmethioninamine. S-Adenosyl-L-methionine + H+ <=> S-Adenosylmethioninamine + CO2 (R00178, EC 4.1.1.50). Catalysed by S-adenosylmethionine decarboxylase: 127115860, 127073378, 127119120, 127074906, 127128412, 127128415, 127136200.
4) S-Adenosylmethioninamine + Putrescine => Spermidine. S-Adenosylmethioninamine + Putrescine <=> 5'-Methylthioadenosine + Spermidine (R01920, EC 2.5.1.16). Catalysed by spermidine synthase: 127088071, 127119337, 127075103, 127082151.

## Further reactions
  N4-Acetylaminobutanal => 4-Acetamidobutanoate. N4-Acetylaminobutanal + NAD+ + H2O <=> 4-Acetamidobutanoate + NADH + H+ (R05050, EC 1.2.1.3). Catalysed by aldehyde dehydrogenase (NAD+): 127087220, 127113365, 127087516, 127118315, 127073904, 127092318, 127074638, 127093277, 127075101, 127075102, 127122061, 127080002, 127082829, 127102697, 127105093, 127130575, 127106799, 127107376, 127136968, 127108262; aldehyde dehydrogenase family 7 member A1: 127135842.
  L-Glutamate 5-semialdehyde => L-Glutamate. L-Glutamate 5-semialdehyde + NADP+ + H2O <=> L-Glutamate + NADPH + H+ (R13148, EC 1.2.1.88). Catalysed by 1-pyrroline-5-carboxylate dehydrogenase: 127073827.
  L-Arginine => N(omega)-Hydroxyarginine. L-Arginine + Oxygen + NADPH + H+ <=> N(omega)-Hydroxyarginine + NADP+ + H2O (R00558, EC 1.14.13.39). Catalysed by nitric oxide-associated protein 1, plant: 127100452.
  N(omega)-Hydroxyarginine => Nitric oxide. NADPH + 2 N(omega)-Hydroxyarginine + 2 Oxygen + H+ <=> NADP+ + 2 Nitric oxide + 2 L-Citrulline + 2 H2O (R00111, EC 1.14.13.39). Catalysed by nitric oxide-associated protein 1, plant: 127100452.
  4-Guanidinobutanamide => 4-Guanidinobutanoate. 4-Guanidinobutanamide + H2O <=> 4-Guanidinobutanoate + Ammonia (R03180, EC 3.5.1.4). Catalysed by amidase: 127091088, 127100700, 127103253.
  Agmatine => N-Carbamoylputrescine. Agmatine + H2O <=> N-Carbamoylputrescine + Ammonia (R01416, EC 3.5.3.12). Catalysed by agmatine deiminase: 127073685.
  N-Carbamoylputrescine => Putrescine. N-Carbamoylputrescine + H2O <=> Putrescine + CO2 + Ammonia (R01152, EC 3.5.1.53). Catalysed by N-carbamoylputrescine amidase: 127086634, 127076673.
  4-Aminobutyraldehyde => 4-Aminobutanoate. 4-Aminobutyraldehyde + NADP+ + H2O <=> 4-Aminobutanoate + NADPH + H+ (R01986, EC 1.2.1.3). Catalysed by aldehyde dehydrogenase (NAD+): 127087220, 127113365, 127087516, 127118315, 127073904, 127092318, 127074638, 127093277, 127075101, 127075102, 127122061, 127080002, 127082829, 127102697, 127105093, 127130575, 127106799, 127107376, 127136968, 127108262; aldehyde dehydrogenase family 7 member A1: 127135842.
  4-Aminobutyraldehyde => 4-Aminobutanoate. 4-Aminobutyraldehyde + NAD+ + H2O <=> 4-Aminobutanoate + NADH + H+ (R02549, EC 1.2.1.3). Catalysed by aldehyde dehydrogenase (NAD+): 127087220, 127113365, 127087516, 127118315, 127073904, 127092318, 127074638, 127093277, 127075101, 127075102, 127122061, 127080002, 127082829, 127102697, 127105093, 127130575, 127106799, 127107376, 127136968, 127108262; aldehyde dehydrogenase family 7 member A1: 127135842.
  Spermidine => 4-Aminobutyraldehyde. Spermidine + Oxygen + H2O <=> 1,3-Diaminopropane + 4-Aminobutyraldehyde + Hydrogen peroxide (R01914, EC 1.5.3.14). Catalysed by polyamine oxidase: 127085614.
  Spermine => Spermidine. Spermine + Oxygen + H2O <=> Spermidine + 3-Aminopropanal + Hydrogen peroxide (R09076, EC 1.5.3.16, 1.5.3.17). Catalysed by spermine oxidase: 127136572; polyamine oxidase: 127085614; polyamine oxidase: 127117812, 127084296, 127085245.
  Spermidine => Putrescine. Spermidine + Oxygen + H2O <=> Putrescine + 3-Aminopropanal + Hydrogen peroxide (R09077, EC 1.5.3.17). Catalysed by polyamine oxidase: 127117812, 127084296, 127085245.
  L-Glutamate 5-semialdehyde => L-Glutamate. L-Glutamate 5-semialdehyde + NAD+ + H2O <=> L-Glutamate + NADH + H+ (R00245, EC 1.2.1.88). Catalysed by 1-pyrroline-5-carboxylate dehydrogenase: 127073827.
  (S)-1-Pyrroline-5-carboxylate => L-Glutamate. (S)-1-Pyrroline-5-carboxylate + NAD+ + 2 H2O <=> L-Glutamate + NADH + H+ (R00707, EC 1.2.1.88). Catalysed by 1-pyrroline-5-carboxylate dehydrogenase: 127073827.
  L-Proline => Hydroxyproline. L-Proline + 2-Oxoglutarate + Oxygen <=> Hydroxyproline + Succinate + CO2 (R01252, EC 1.14.11.2). Catalysed by prolyl 4-hydroxylase: 127091444, 127073369, 127120096, 127074383, 127074738, 127074739, 127074740, 127074741, 127120454, 127120455, 127120456, 127096270, 127122610, 127078979, 127082179.
  L-1-Pyrroline-3-hydroxy-5-carboxylate => Hydroxyproline. Hydroxyproline + NAD+ <=> L-1-Pyrroline-3-hydroxy-5-carboxylate + NADH + H+ (R03291, EC 1.5.1.2). Catalysed by pyrroline-5-carboxylate reductase: 127126416, 127086319.
  L-1-Pyrroline-3-hydroxy-5-carboxylate => Hydroxyproline. Hydroxyproline + NADP+ <=> L-1-Pyrroline-3-hydroxy-5-carboxylate + NADPH + H+ (R03293, EC 1.5.1.2). Catalysed by pyrroline-5-carboxylate reductase: 127126416, 127086319.
  L-4-Hydroxyglutamate semialdehyde => L-erythro-4-Hydroxyglutamate. L-erythro-4-Hydroxyglutamate + NADH + H+ <=> L-4-Hydroxyglutamate semialdehyde + NAD+ + H2O (R05051, EC 1.2.1.88). Catalysed by 1-pyrroline-5-carboxylate dehydrogenase: 127073827.
  L-erythro-4-Hydroxyglutamate => (4R)-4-Hydroxy-2-oxoglutarate. L-erythro-4-Hydroxyglutamate + 2-Oxoglutarate <=> (4R)-4-Hydroxy-2-oxoglutarate + L-Glutamate (R05052, EC 2.6.1.1). Catalysed by aspartate aminotransferase, chloroplastic: 127098047; aspartate aminotransferase, cytoplasmic: 127084859; aspartate aminotransferase, mitochondrial: 127107436.
  L-1-Pyrroline-3-hydroxy-5-carboxylate => L-erythro-4-Hydroxyglutamate. L-1-Pyrroline-3-hydroxy-5-carboxylate + NAD+ + 2 H2O <=> L-erythro-4-Hydroxyglutamate + NADH + H+ (R04444, EC 1.2.1.88). Catalysed by 1-pyrroline-5-carboxylate dehydrogenase: 127073827.
  L-1-Pyrroline-3-hydroxy-5-carboxylate => L-erythro-4-Hydroxyglutamate. L-1-Pyrroline-3-hydroxy-5-carboxylate + NADP+ + 2 H2O <=> L-erythro-4-Hydroxyglutamate + NADPH + H+ (R04445, EC 1.2.1.88). Catalysed by 1-pyrroline-5-carboxylate dehydrogenase: 127073827.
  Peptide => L-Proline. Peptide + H2O <=> L-Proline + Peptide (R00135, EC 3.4.11.5). Catalysed by proline iminopeptidase: 127083651.

## Modules complete in this genome
  Polyamine biosynthesis, arginine => ornithine => putrescine (M00134)
  Proline biosynthesis, glutamate => proline (M00015)
  Proline degradation, proline => glutamate (M00970)
  Proline metabolism (M00972)
